One subsystem of EMBL GEMs Brevibacterium album DSM 18261, a genome-scale metabolic model of Brevibacterium album DSM 18261: 5 reactions and 4 genes.
The model file names no subsystems; reactions are grouped by the subsystem or pathway that their identifiers have in BiGG, VMH, KEGG or MetaCyc, so a group may be only a fragment of its pathway.

1. Acetyl CoA C acyltransferase  decanoyl CoA, EC 2.3.1.16
   Acetyl-CoA + Decanoyl CoA <=> 3-Oxododecanoyl-CoA + CoA  (cytosol)

2. Acetyl CoA C acyltransferase  dodecanoyl CoA
   Acetyl-CoA + Dodecanoyl CoA n C120CoA <=> 3-Oxotetradecanoyl-CoA + CoA  (cytosol)

3. Acyl CoA dehydrogenase  2 methylbutnoyl CoA, EC 1.3.99.2
   O2 + 2 2-Methylbutanoyl-CoA => 2 H2O + 2 Trans-2-Methylbut-2-enoyl-CoA  (cytosol)
   Genes: WP_029089040.1 or WP_051298154.1

4. Acyl CoA dehydrogenase  decanoyl CoA, EC 1.1.1, 1.3.99.3
   NAD+ + Decanoyl CoA <=> Trans-Dec-2-enoyl-CoA + H+ + NADH  (cytosol)
   Genes: WP_029087960.1 or WP_029089628.1

5. Acyl CoA dehydrogenase  dodecanoyl CoA
   NAD+ + Dodecanoyl CoA n C120CoA <=> H+ + NADH + Trans Dodec 2 enoyl CoA  (cytosol)
   Genes: WP_029087960.1 or WP_029089628.1

Subsystem: Lipids